AGORA2 Bacteroides faecis ERR2221133: ROS detoxification
Organism: Bacteroides faecis ERR2221133
3 reactions and 8 genes.

1. Superoxide Dismutase (SPODM), EC 1.15.1.1
   2 proton + 2 superoxide -> Hydrogen peroxide + O2  (cytosol)
   Genes: ERR2221133.contigs.RAST.CDS.3508

2. hydrogen peroxide reductase (thioredoxin) (THIORDXi), EC 1.11.1.7
   Hydrogen peroxide + Reduced thioredoxin -> 2 Water + Oxidized thioredoxin  (cytosol)
   Genes: ERR2221133.contigs.RAST.CDS.547 or ERR2221133.contigs.RAST.CDS.3542 or ERR2221133.contigs.RAST.CDS.1725 or ERR2221133.contigs.RAST.CDS.1429 or ERR2221133.contigs.RAST.CDS.2738

3. Hydrogen-Peroxide:Hydrogen-Peroxide Oxidoreductase Ec:1.11.1.6 (r0010)
   2 Hydrogen peroxide -> 2 Water + O2  (cytosol)
   Genes: ERR2221133.contigs.RAST.CDS.3644 or ERR2221133.contigs.RAST.CDS.610